Organism: Carica papaya
Source: MapMan bin assignment (PLAZA 5.0)

Genes assigned to this bin (2):
- Cpa.g.sc2176.1
- Cpa.g.sc37.142

MapMan bin: RNA processing > pre-mRNA splicing > spliceosome-associated non-snRNP factor activities > splicing factor (RS31/40/41)
Identifier: 16.2.6.3
Parent bin: RNA processing > pre-mRNA splicing > spliceosome-associated non-snRNP factor activities
